Phospholipid metabolism in Photobacterium sanctipauli

Class: Lipid metabolism. Proteins placed by automatic annotation (unreviewed entries).

Member: acyl phosphate:glycerol-3-phosphate acyltransferase (EC 2.3.1.275). Genes: plsY (C9I98_20965, A0A2T3NIT6)
  an acyl phosphate + sn-glycerol 3-phosphate = a 1-acyl-sn-glycero-3-phosphate + phosphate [RHEA:34075]
Member: phosphate acyltransferase (EC 2.3.1.274). Genes: plsX (C9I98_20665, A0A2T3NN58)
  a fatty acyl-[ACP] + phosphate = an acyl phosphate + holo-[ACP] [RHEA:42292]
